Planktothrix_rubescens_NIVA-CYA_407_net_KBase_model (jackmeersman/ComputationalBiologyResearch): Ubiquinone and other terpenoid-quinone biosynthesis
Organism: Planktothrix rubescens
18 reactions and 21 genes.
The model file names no subsystems; reactions are grouped by the subsystem or pathway that their identifiers have in BiGG, VMH, KEGG or MetaCyc, so a group may be only a fragment of its pathway.

1. rxn04673 (rxn04673_c0), EC 2.5.1.-
   1-4-Dihydroxy-2-naphthoate + Phytyl diphosphate -> CO2 + PPi + 2 H+ + Demethylphylloquinone  (cytosol_0)
   Genes: kb|g.208432.CDS.2479

2. L-Tyrosine:2-oxoglutarate aminotransferase (rxn00527_c0), EC 2.6.1.1, 2.6.1.5, 2.6.1.57
   2-Oxoglutarate + L-Tyrosine <-> L-Glutamate + p-hydroxyphenylpyruvate  (cytosol_0)
   Genes: ((kb|g.208432.CDS.2523 or kb|g.208432.CDS.1844 or kb|g.208432.CDS.4478 or kb|g.208432.CDS.4037 or kb|g.208432.CDS.4481)) or ((kb|g.208432.CDS.4478)) or ((kb|g.208432.CDS.454))

3. 4 Hydroxyphenylpyruvate oxygen oxidoreductase hydroxylating decarboxylating (rxn01827_c0), EC 1.13.11.27
   O2 + p-hydroxyphenylpyruvate <-> CO2 + Homogentisate  (cytosol_0)
   Genes: ((kb|g.208432.CDS.1108)) or ((kb|g.208432.CDS.1108))

4. Chorismate hydroxymutase (rxn01258_c0), EC 5.4.4.2, 5.4.99.6
   Chorismate <-> Isochorismate  (cytosol_0)
   Genes: ((kb|g.208432.CDS.2400)) or ((kb|g.208432.CDS.2400))

5. 2 succinyl 5 enolpyruvyl 6 hydroxy 3 cyclohexene 1 carboxylate synthase (rxn11702_c0), EC 2.2.1.9
   2-Oxoglutarate + H+ + Isochorismate -> CO2 + 2-Succinyl-5-enolpyruvyl-6-hydroxy-3-cyclohexene-1-carboxylate  (cytosol_0)
   Genes: kb|g.208432.CDS.477

6. 2-succinyl-6-hydroxy-2,4-cyclohexadiene-1-carboxylate synthase (rxn11703_c0), EC 4.2.99.20
   2-Succinyl-5-enolpyruvyl-6-hydroxy-3-cyclohexene-1-carboxylate -> Pyruvate + SHCHC  (cytosol_0)
   Genes: kb|g.208432.CDS.4640

7. 1R 6R 6 hydroxy 2 succinylcyclohexa 2 4 diene 1 carboxylate hydrolyase 2 succinylbenzoate forming (rxn02832_c0), EC 4.2.1.113
   SHCHC -> H2O + Succinylbenzoate  (cytosol_0)
   Genes: kb|g.208432.CDS.4472

8. O-Succinylbenzoate:CoA ligase (AMP-forming) (rxn02831_c0), EC 6.2.1.26
   ATP + CoA + Succinylbenzoate -> PPi + AMP + H+ + Succinylbenzoyl-CoA  (cytosol_0)
   Genes: kb|g.208432.CDS.2712

9. 4 2 carboxyphenyl 4 oxobutanoyl CoA dehydratase cyclizing (rxn05024_c0), EC 4.1.3.36
   H+ + Succinylbenzoyl-CoA -> H2O + 1,4-Dihydroxy-2-naphthoyl-CoA  (cytosol_0)
   Genes: kb|g.208432.CDS.3478

10. rxn03397_c0, EC 2.1.1.201
   2-Octaprenyl-6-methoxy-1,4-benzoquinone + S-Adenosyl-L-methionine -> 2-Octaprenyl-3-methyl-6-methoxy-1,4-benzoquinone + H+ + S-Adenosyl-homocysteine  (cytosol_0)
   Genes: unknown gene

11. 2 Octaprenyl 3 methyl 6 methoxy 1 4 benzoquinone NADPH2 oxygen oxidoreductase (rxn04139_c0), EC 1.14.13.-
   H+ + 2-Octaprenyl-3-methyl-6-methoxy-1,4-benzoquinone + NADPH + O2 -> 2-Octaprenyl-3-methyl-5-hydroxy-6-methoxy-1,4-benzoquinone + H2O + NADP  (cytosol_0)
   Genes: unknown gene

12. 3-demethylubiquinone-9 3-o-methyltransferase (rxn11946_c0), EC 2.1.1.64
   S-Adenosyl-L-methionine + 2-Octaprenyl-3-methyl-5-hydroxy-6-methoxy-1,4-benzoquinone -> S-Adenosyl-homocysteine + H+ + Ubiquinone-8  (cytosol_0)
   Genes: unknown gene

13. chorismate pyruvate-lyase (4-hydroxybenzoate-forming) (rxn00966_c0), EC 4.1.3.40
   Chorismate -> Pyruvate + 4-Hydroxybenzoate  (cytosol_0)
   Genes: unknown gene

14. solanesyl-diphosphate:4-hydroxybenzoate nonaprenyltransferase (rxn05034_c0), EC 2.5.1.39
   4-Hydroxybenzoate + Solanesyl diphosphate <-> PPi + H+ + Nonaprenyl-4-hydroxybenzoate  (cytosol_0)
   Genes: kb|g.208432.CDS.3858

15. all trans octaprenyl diphosphate 4 hydroxybenzoate 3 octaprenyltransferase (rxn03893_c0), EC 2.5.1.-, 2.5.1.39
   4-Hydroxybenzoate + Farnesylfarnesylgeraniol -> PPi + H+ + 3-Octaprenyl-4-hydroxybenzoate  (cytosol_0)
   Genes: kb|g.208432.CDS.3858

16. 3 octaprenyl 4 hydroxybenzoate carboxy lyase (rxn03393_c0), EC 4.1.1.-
   H+ + 3-Octaprenyl-4-hydroxybenzoate -> CO2 + 2-Octaprenylphenol  (cytosol_0)
   Genes: ((kb|g.208432.CDS.1006)) or ((kb|g.208432.CDS.4596))

17. rxn03394 (rxn03394_c0), EC 1.14.13.-
   NADPH + O2 + H+ + 2-Octaprenylphenol -> H2O + NADP + 2-Octaprenyl-6-hydroxyphenol  (cytosol_0)
   Genes: kb|g.208432.CDS.434 or kb|g.208432.CDS.4316 or kb|g.208432.CDS.995 or kb|g.208432.CDS.73

18. S adenosyl L methionine 3 all trans octaprenylbenzene 1 2 diol 2 O methyltransferase (rxn03395_c0), EC 2.1.1.222
   S-Adenosyl-L-methionine + 2-Octaprenyl-6-hydroxyphenol -> S-Adenosyl-homocysteine + 2-Octaprenyl-6-methoxyphenol + H+  (cytosol_0)
   Genes: unknown gene

Genes: kb|g.208432.CDS.2479, kb|g.208432.CDS.3858, kb|g.208432.CDS.4640, kb|g.208432.CDS.2523, kb|g.208432.CDS.1844, kb|g.208432.CDS.4478, kb|g.208432.CDS.4037, kb|g.208432.CDS.4481, kb|g.208432.CDS.454, kb|g.208432.CDS.1108, kb|g.208432.CDS.1006, kb|g.208432.CDS.4596, kb|g.208432.CDS.477, kb|g.208432.CDS.3478, kb|g.208432.CDS.434, kb|g.208432.CDS.4316, kb|g.208432.CDS.995, kb|g.208432.CDS.73, kb|g.208432.CDS.2712, kb|g.208432.CDS.2400, kb|g.208432.CDS.4472